Purine nucleoside salvage in Rubellimicrobium rubrum

Class: Purine metabolism. Proteins placed by automatic annotation (unreviewed entries).

Other members. Genes: FHG66_03450 (A0A5C4N4U5)
